Protoheme biosynthesis in Tepidamorphus gemmatus

Class: Porphyrin-containing compound metabolism. Proteins placed by automatic annotation (unreviewed entries).

Sub-pathway: protoheme from protoporphyrin-IX
Step 1 of 1: protoporphyrin ferrochelatase (EC 4.98.1.1); coproporphyrin ferrochelatase (EC 4.99.1.9). Genes: hemH (EDC22_101121, A0A4R3MLF4)
  heme b + 2 H(+) = protoporphyrin IX + Fe(2+) [RHEA:22584]
  Fe-coproporphyrin III + 2 H(+) = coproporphyrin III + Fe(2+) [RHEA:49572]
